Sulfur metabolism - Chaetura pelagica (chimney swift)
KEGG pathway cpea00920
Organism: Chaetura pelagica (chimney swift) (Eukaryotes > Animals > Birds > other Neoaves)
The steps and any description are KEGG's general ones. This genome's genes are matched to them by orthology.
Class: Metabolism > Energy metabolism

Sulfur is an essential element for life and the metabolism of organic sulfur compounds plays an important role in the global sulfur cycle. Sulfur occurs in various oxidation states ranging from +6 in sulfate to -2 in sulfide (H2S). Sulfate reduction can occur in both an energy consuming assimilatory pathway and an energy producing dissimilatory pathway. The assimilatory pathway, which is found in a wide range of organisms, produces reduced sulfur compounds for the biosynthesis of S-containing amino acids and does not lead to direct excretion of sulfide. In the dissimilatory pathway, which is restricted to obligatory anaerobic bacterial and archaeal lineages, sulfate (or sulfur) is the terminal electron acceptor of the respiratory chain producing large quantities of inorganic sulfide. Both pathways start from the activation of sulfate by reaction with ATP to form adenylyl sulfate (APS). In the assimilatory pathway APS is converted to 3'-phosphoadenylyl sulfate (PAPS) and then reduced to sulfite, and sulfite is further reduced to sulfide by the assimilatory sulfite reductase. In the dissimilatory pathway APS is directly reduced to sulfite, and sulfite is further reduced to sulfide by the dissimilatory sulfite reductase. The capacity for oxidation of sulfur is quite widespread among bacteria and archaea, comprising phototrophs and chemolithoautotrophs. The SOX (sulfur-oxidation) system is a well-known sulfur oxidation pathway and is found in both photosynthetic and non-photosynthetic sulfur-oxidizing bacteria. Green sulfur bacteria and purple sulfur bacteria carry out anoxygenic photosynthesis with reduced sulfur compounds such as sulfide and elemental sulfur, as well as thiosulfate (in some species with the SOX system), as the electron donor for photoautotrophic growth. In some chemolithoautotrophic sulfur oxidizers (such as Thiobacillus denitrificans), it has been suggested that dissimilatory sulfur reduction enzymes operate in the reverse direction, forming a sulfur oxidation pathway from sulfite to APS and then to sulfate.

[Reactions]
Sulfate <=> Adenylyl sulfate. ATP + Sulfate <=> Diphosphate + Adenylyl sulfate (R00529, EC 2.7.7.4). Catalysed by 3'-phosphoadenosine 5'-phosphosulfate synthase: PAPSS1 (104394494), PAPSS2 (104397764).
Adenylyl sulfate => 3'-Phosphoadenylyl sulfate. ATP + Adenylyl sulfate <=> ADP + 3'-Phosphoadenylyl sulfate (R00509, EC 2.7.1.25). Catalysed by 3'-phosphoadenosine 5'-phosphosulfate synthase: PAPSS1, PAPSS2.
3'-Phosphoadenylyl sulfate => Adenylyl sulfate. 3'-Phosphoadenylyl sulfate + H2O <=> Adenylyl sulfate + Orthophosphate (R00508, EC 3.1.3.7). Catalysed by 3'(2'), 5'-bisphosphate nucleotidase: BPNT1 (104386189).
Hydrogen sulfide => S-Sulfanylglutathione. Hydrogen sulfide + Glutathione + Quinone <=> S-Sulfanylglutathione + Hydroquinone (R11929, EC 1.8.5.8). Catalysed by eukaryotic sulfide quinone oxidoreductase: SQOR (104385936).
Methanethiol => Hydrogen sulfide. Methanethiol + Oxygen + H2O <=> Hydrogen sulfide + Formaldehyde + Hydrogen peroxide (R01851, EC 1.8.3.4). Catalysed by methanethiol oxidase: 104384755, SELENBP1 (104394220).
Thiosulfate => Sulfite. Thiosulfate + Cyanide ion <=> Sulfite + Thiocyanate (R01931, EC 2.8.1.1). Catalysed by thiosulfate/3-mercaptopyruvate sulfurtransferase: MPST (104395982).

[Compounds on the reference map, across all species]
Acetate; Succinate; 3'-Phosphoadenylyl sulfate; Adenosine 3',5'-bisphosphate; Sulfate; L-Serine; L-Methionine; Acetaldehyde; Sulfur; Sulfite; L-Cysteine; L-Homocysteine; Propanoate; Adenylyl sulfate; Taurine; L-Homoserine; Hydrogen sulfide; Thiosulfate; Methanethiol; Acrylic acid; Dimethyl sulfide; Propenoyl-CoA; O-Acetyl-L-serine; 3-Hydroxypropanoate; O-Succinyl-L-homoserine; 4-Methylthio-2-oxobutanoic acid; Trithionate; Tetrathionate; S-Methyl-L-methionine; 2-(Methylthio)ethanesulfonate; S,S-Dimethyl-beta-propiothetin; 3-(Methylthio)propanoate; Dimethyl sulfone; Dimethyl sulfoxide; Methanesulfonic acid; Alkanesulfonate; S-Sulfanylglutathione; Polysulfide; 3-(Methylthio)propanoyl-CoA; 3-(Methylthio)acryloyl-CoA; (2R)-2-Hydroxy-4-(methylsulfanyl)butanoate; (2R)-4-(Dimethylsulfaniumyl)-2-hydroxybutanoate; Protein-trisulfide; 3-Aminopropyl(dimethyl)sulfanium; 3-Dimethylsulfoniopropionaldehyde

[Related pathways]
Glycine, serine and threonine metabolism; Cysteine and methionine metabolism; Propanoate metabolism
